Phenylalanine metabolism in Corynebacterium tuberculostearicum SK141
Subsystem of AGORA2 Corynebacterium tuberculostearicum SK141, a genome-scale metabolic model of Corynebacterium tuberculostearicum SK141, version 2.01. It holds 12 reactions and 13 genes.

1. 3-deoxy-D-arabino-heptulosonate 7-phosphate synthetase, EC 4.1.2.15
   D-Erythrose 4-phosphate + H2O + Phosphoenolpyruvate -> 2-Dehydro-3-deoxy-D-arabino-heptonate 7-phosphate + phosphate  (cytosol)
   Genes: unknown genes and g.2253.peg.288

2. 3-dehydroquinate synthase, EC 4.2.3.4
   2-Dehydro-3-deoxy-D-arabino-heptonate 7-phosphate -> 3-Dehydroquinate + phosphate  (cytosol)
   Genes: g.2253.peg.744

3. 3-dehydroquinate dehydratase, irreversible, EC 4.2.1.10
   3-Dehydroquinate -> 3-Dehydroshikimate + H2O  (cytosol)
   Genes: g.2253.peg.213

4. shikimate dehydrogenase, EC 1.1.1.25
   3-Dehydroshikimate + H+ + NADPH <-> NADP+ + Shikimate  (cytosol)
   Genes: g.2253.peg.89

5. shikimate kinase, EC 2.7.1.71
   ATP + Shikimate -> ADP + H+ + Shikimate 5-phosphate  (cytosol)
   Genes: 553206.4.1347_1.peg

6. 3-phosphoshikimate 1-carboxyvinyltransferase, EC 2.5.1.19
   Phosphoenolpyruvate + Shikimate 5-phosphate <-> 5-O-(1-Carboxyvinyl)-3-phosphoshikimate + phosphate  (cytosol)
   Genes: 553206.4.118_6.peg

7. chorismate synthase, EC 4.2.3.5
   5-O-(1-Carboxyvinyl)-3-phosphoshikimate -> chorismate + phosphate  (cytosol)
   Genes: 553206.4.1348_9.peg

8. chorismate mutase, EC 5.4.99.5
   chorismate -> Prephenate  (cytosol)
   Genes: 553206.4.1111_10.peg

9. L-arogenate:2-oxoglutarate aminotransferase, EC 2.6.1.57
   L-Arogenate + Oxaloacetate <-> L-aspartate + Prephenate  (cytosol)
   Genes: 553206.4.1579_20.peg or 553206.4.1867_21.peg or 553206.4.2012_17.peg

10. prephenate dehydratase, EC 4.2.1.51
   H+ + Prephenate -> CO2 + H2O + keto-phenylpyruvate  (cytosol)
   Genes: 553206.4.426_13.peg

11. Phenylalanine Transaminase, EC 2.6.1.1, 2.6.1.42, 2.6.1.5, 2.6.1.57, 2.6.1.58, 2.6.1.9
   2-Oxoglutarate + L-phenylalanine <-> L-glutamate + keto-phenylpyruvate  (cytosol)
   Genes: 553206.4.1579_20.peg or 553206.4.1867_21.peg or 553206.4.2012_17.peg

12. L-Phenylalanine Carboxy-Lyase, EC 4.1.1.28, 4.1.1.53
   H+ + L-phenylalanine -> CO2 + 2-phenylethanamine  (cytosol)
   Genes: g.2253.peg.1986

Genes: 553206.4.1111_10.peg, 553206.4.1348_9.peg, g.2253.peg.288, g.2253.peg.744, g.2253.peg.213, 553206.4.1579_20.peg, 553206.4.1867_21.peg, 553206.4.2012_17.peg, g.2253.peg.1986, 553206.4.426_13.peg, 553206.4.118_6.peg, g.2253.peg.89, 553206.4.1347_1.peg